# Cellular respiration > tricarboxylic acid cycle > succinyl-CoA ligase heterodimer > subunit alpha

Organism: Zostera marina
Source: MapMan bin assignment (PLAZA 5.0)

Genes assigned to this bin (1):
- Zosma03g21130

Identifier: 2.3.5.1
Parent bin: Cellular respiration > tricarboxylic acid cycle > succinyl-CoA ligase heterodimer
